augustus_masked-scaffold3919-abinit-gene-0.7 targets
Eragrostis tef, PlantRegMap

Method: promoter motif matches that lie in conserved elements or pass the FunTFBS conservation filter

Targets with a functional binding site (FunTFBS) (65):
augustus_masked-scaffold12-abinit-gene-0.7, augustus_masked-scaffold20126-abinit-gene-0.4, augustus_masked-scaffold2435-abinit-gene-0.4, augustus_masked-scaffold2904-abinit-gene-0.7, augustus_masked-scaffold3100-abinit-gene-0.2, augustus_masked-scaffold6221-abinit-gene-0.5, augustus_masked-scaffold746-abinit-gene-0.8, augustus_masked-scaffold7562-abinit-gene-0.4, maker-scaffold10016-snap-gene-0.12, maker-scaffold10091-augustus-gene-0.20, maker-scaffold10284-augustus-gene-0.43, maker-scaffold1097-augustus-gene-0.32, maker-scaffold11060-augustus-gene-0.34, maker-scaffold141-snap-gene-0.42, maker-scaffold1477-augustus-gene-0.22, maker-scaffold1587-augustus-gene-0.25, maker-scaffold1757-augustus-gene-1.47, maker-scaffold1958-snap-gene-0.55, maker-scaffold2029-augustus-gene-1.15, maker-scaffold206-snap-gene-1.26, maker-scaffold2130-augustus-gene-2.29, maker-scaffold2214-snap-gene-0.39, maker-scaffold2435-augustus-gene-0.28, maker-scaffold252-augustus-gene-0.27, maker-scaffold2628-snap-gene-2.24,
maker-scaffold2638-augustus-gene-2.26, maker-scaffold2779-snap-gene-0.57, maker-scaffold2893-augustus-gene-0.31, maker-scaffold29-augustus-gene-0.28, maker-scaffold3014-snap-gene-0.34, maker-scaffold3119-augustus-gene-0.25, maker-scaffold3181-augustus-gene-0.42, maker-scaffold3280-augustus-gene-1.35, maker-scaffold3337-augustus-gene-0.34, maker-scaffold3413-augustus-gene-0.38, maker-scaffold3439-augustus-gene-0.16, maker-scaffold3569-snap-gene-1.31, maker-scaffold3835-snap-gene-0.36, maker-scaffold4011-snap-gene-1.51, maker-scaffold4057-augustus-gene-0.28, maker-scaffold4359-augustus-gene-0.21, maker-scaffold4489-snap-gene-1.23, maker-scaffold5428-augustus-gene-0.41, maker-scaffold5428-snap-gene-0.47, maker-scaffold5617-augustus-gene-0.39, maker-scaffold5766-snap-gene-0.30, maker-scaffold6221-augustus-gene-0.28, maker-scaffold6642-snap-gene-0.41, maker-scaffold6759-augustus-gene-0.26, maker-scaffold7021-snap-gene-0.7,
maker-scaffold7388-augustus-gene-1.32, maker-scaffold7591-snap-gene-1.48, maker-scaffold8089-augustus-gene-0.48, maker-scaffold8308-augustus-gene-0.3, maker-scaffold8756-augustus-gene-0.12, maker-scaffold9629-snap-gene-0.23, maker-scaffold991-snap-gene-0.27, snap_masked-scaffold1069-abinit-gene-2.20, snap_masked-scaffold1575-abinit-gene-0.7, snap_masked-scaffold1769-abinit-gene-1.9, snap_masked-scaffold231-abinit-gene-0.20, snap_masked-scaffold4217-abinit-gene-0.3, snap_masked-scaffold425-abinit-gene-1.20, snap_masked-scaffold767-abinit-gene-0.17, snap_masked-scaffold80-abinit-gene-0.17

Targets with a motif in a conserved element (60):
augustus_masked-scaffold1031-abinit-gene-0.5, augustus_masked-scaffold1281-abinit-gene-3.13, augustus_masked-scaffold2976-abinit-gene-1.0, augustus_masked-scaffold3099-abinit-gene-1.5, augustus_masked-scaffold430-abinit-gene-0.5, augustus_masked-scaffold7134-abinit-gene-0.4, maker-scaffold10010-snap-gene-0.17, maker-scaffold1052-augustus-gene-1.39, maker-scaffold1084-augustus-gene-1.27, maker-scaffold12077-snap-gene-0.71, maker-scaffold12892-snap-gene-0.47, maker-scaffold13016-snap-gene-0.21, maker-scaffold13705-augustus-gene-0.9, maker-scaffold1407-snap-gene-3.11, maker-scaffold15791-augustus-gene-0.9, maker-scaffold1588-augustus-gene-0.18, maker-scaffold1622-augustus-gene-0.33, maker-scaffold1641-snap-gene-0.41, maker-scaffold2018-snap-gene-1.41, maker-scaffold213-augustus-gene-0.21, maker-scaffold2131-augustus-gene-0.20, maker-scaffold214-augustus-gene-0.35, maker-scaffold2261-augustus-gene-0.39, maker-scaffold2547-snap-gene-1.4, maker-scaffold2776-augustus-gene-1.16,
maker-scaffold280-snap-gene-1.36, maker-scaffold2815-augustus-gene-0.23, maker-scaffold2926-augustus-gene-1.13, maker-scaffold2976-augustus-gene-1.11, maker-scaffold3087-augustus-gene-0.40, maker-scaffold3482-snap-gene-0.37, maker-scaffold3639-snap-gene-0.35, maker-scaffold3688-augustus-gene-2.32, maker-scaffold377-augustus-gene-0.17, maker-scaffold4382-augustus-gene-0.32, maker-scaffold4431-augustus-gene-2.27, maker-scaffold458-snap-gene-1.49, maker-scaffold4944-augustus-gene-0.28, maker-scaffold51-snap-gene-2.37, maker-scaffold5208-augustus-gene-0.9, maker-scaffold5218-snap-gene-0.29, maker-scaffold5471-augustus-gene-1.28, maker-scaffold5471-snap-gene-0.37, maker-scaffold5768-augustus-gene-2.13, maker-scaffold610-augustus-gene-3.41, maker-scaffold616-augustus-gene-2.44, maker-scaffold6342-snap-gene-0.39, maker-scaffold6788-augustus-gene-0.8, maker-scaffold7979-augustus-gene-0.28, maker-scaffold7989-augustus-gene-1.31,
maker-scaffold8505-augustus-gene-0.23, maker-scaffold8859-snap-gene-0.31, maker-scaffold926-snap-gene-1.17, maker-scaffold9786-snap-gene-0.43, snap_masked-scaffold10273-abinit-gene-0.13, snap_masked-scaffold11585-abinit-gene-0.14, snap_masked-scaffold4689-abinit-gene-0.7, snap_masked-scaffold6051-abinit-gene-0.16, snap_masked-scaffold6345-abinit-gene-1.11, snap_masked-scaffold9190-abinit-gene-0.21
